UDP-N-acetyl-alpha-D-glucosamine biosynthesis in Plantibacter flavus

Class: Nucleotide-sugar biosynthesis. Proteins placed by automatic annotation (unreviewed entries).

Sub-pathway: UDP-N-acetyl-alpha-D-glucosamine from N-acetyl-alpha-D-glucosamine 1-phosphate
Step 1 of 1: UDP-N-acetylglucosamine diphosphorylase (EC 2.7.7.23); glucosamine-1-phosphate N-acetyltransferase (EC 2.3.1.157). Genes: glmU (EDD42_1292, A0A3N2C157)
  N-acetyl-alpha-D-glucosamine 1-phosphate + UTP + H(+) = UDP-N-acetyl-alpha-D-glucosamine + diphosphate [RHEA:13509]
  alpha-D-glucosamine 1-phosphate + acetyl-CoA = N-acetyl-alpha-D-glucosamine 1-phosphate + CoA + H(+) [RHEA:13725]
